A KEGG organism pathway
Organism: Guillardia theta (Eukaryotes > Protists > other Eukaryota > Cryptomonads)
Genes are placed on KEGG's reference pathway by orthology. The organism may not use every step.

Interactions and regulation (reference wiring, genes placed by orthology)
- Key: -> activation, -| inhibition, => induced expression, =| repressed expression, --- binding, -+- dissociation, ..> indirect effect, -/- lost interaction, ... state change.
- GUITHDRAFT_139922 [iscS]/GUITHDRAFT_159949 [iscS] -> GUITHDRAFT_152271 [TST]
- GUITHDRAFT_152271 [TST] -> GUITHDRAFT_134055 [MOCS3]
- GUITHDRAFT_139922 [iscS]/GUITHDRAFT_159949 [iscS] -> GUITHDRAFT_134055 [MOCS3]
- GUITHDRAFT_79159 [URM1] -> GUITHDRAFT_134055 [MOCS3]

Genes
- GUITHDRAFT_139922: hypothetical protein [K04487; EC 2.8.1.7]
- GUITHDRAFT_159949: mitochondrial cysteine desulfurase [K04487; EC 2.8.1.7]
- GUITHDRAFT_152271: hypothetical protein [K01011; EC 2.8.1.1, 2.8.1.2]
- GUITHDRAFT_79159: hypothetical protein [K12161]
- GUITHDRAFT_134055: hypothetical protein [K11996; EC 2.7.7.80, 2.8.1.11]

Name of this pathway: Sulfur relay system - Guillardia theta
KEGG pathway gtt04122
Class: Genetic Information Processing > Folding, sorting and degradation
